2219225.11 (emmamglass/ProbioticsAndWomensHealth), a genome-scale metabolic model of Pseudomonas asiatica: subsystems with one or two reactions
The model file names no subsystems; reactions are grouped by the subsystem or pathway that their identifiers have in BiGG, VMH, KEGG or MetaCyc, so a group may be only a fragment of its pathway.
The model names genes by KEGG entries, such as ppt:PPS_0062. These are probably homologs, not this organism's own genes.

cyanate degradation
1. Carbonic acid hydro-lyase, EC 4.2.1.1
   H+ + H2CO3 <=> H2O + CO2  (cytosol)
   Genes: ppt:PPS_0062 or ntp:CRH09_23465 or msd:MYSTI_05242 or sur:STAUR_2177 or mbd:MEBOL_006903 or alg:AQULUS_11450 or mrm:A7982_13556

molybdenum cofactor biosynthesis
1. ATP:molybdopterin adenylyltransferase, EC 2.7.7.75
   Molybdopterin + ATP <=> 5'-O-{[({[(5aR,8R,9aR)-2-amino-4-oxo-6-sulfanyl-7-sulfido-3,5,5a,8,9a,10-hexahydro-4H-pyrano[3,2-g]pteridin-8-yl]methoxy}phosphinato)oxy]phosphinato}adenosine + PPi  (cytosol)
   Genes: ppt:PPS_3960 or hol:HORIV_60920 or rpne:NCTC8284_03738 or bbay:A4V04_07180 or ppt:PPS_1686
2. Adenylyl-Molybdopterin:Molybdate Molybdate Transferase (Amp-Forming), EC 2.10.1.1
   Molybdate + H+ + 5'-O-{[({[(5aR,8R,9aR)-2-amino-4-oxo-6-sulfanyl-7-sulfido-3,5,5a,8,9a,10-hexahydro-4H-pyrano[3,2-g]pteridin-8-yl]methoxy}phosphinato)oxy]phosphinato}adenosine <=> Mo-molybdopterin + H2O + AMP  (cytosol)
   Genes: aai:AARI_04680 or ssal:SPISAL_00235 or ppuh:B479_08240 or lxl:KDY119_02433 or iva:Isova_2221

superpathway of seleno-compound metabolism
1. O3-Acetyl-L-serine acetate-lyase (adding hydrogen sulfide), EC 2.5.1.47
   Selenide + O-Acetyl-L-serine <=> Selenocysteine + Acetate  (cytosol)
   Genes: ppt:PPS_3927 or pfla:Pflav_073950

Sphingolipid metabolism
1. Sulfatide sulfohydrolase, EC 3.1.6.1, 3.1.6.8
   Sulfatide + H2O <=> Sulfate + Cerebroside + H+  (cytosol)
   Genes: vir:X953_15095 or pjd:Pjdr2_3275 or pcay:FRD00_07775
2. Acylneuraminyl hydrolase, EC 3.2.1.18
   5-acetamido-3,5-dideoxy-D-glycero-beta-D-galacto-non-2-ulopyranosonate + Cerebroside <=> GM4 + H2O  (cytosol)
   Genes: roo:G5S37_06950 or grw:FTO74_06220

Lipoic acid metabolism
1. octanoyl-[acp]:protein N6-octanoyltransferase, EC 2.3.1.181
   Apoprotein + Octanoyl-ACP <=> Protein N6-(octanoyl)lysine + H+ + ACP  (cytosol)
   Genes: ppt:PPS_4643 or bdo:EL88_08185

beta-alanine biosynthesis II
1. Propionate--Coa Ligase, EC 6.2.1.1, 6.2.1.17
   Propionate + ATP + CoA => PPi + AMP + H+ + Propionyl-CoA  (cytosol)
   Genes: ppuh:B479_09560 or ppt:PPS_1825 or ppuh:B479_22850 or hyb:Q5W_03760 or msv:Mesil_1587 or ppuh:B479_19045

base-degraded thiamine salvage
1. 4-amino-5-aminomethyl-2-methylpyrimidine aminohydrolase, EC 3.5.99.2
   NH3 + Toxopyrimidine => (4-amino-2-methylpyrimidin-5-yl)methanaminium + H2O + H+  (cytosol)
   Genes: ppuh:B479_13360 or ppuh:B479_13365

Caprolactam degradation
1. N-cyclohexylformamide hydro-lyase, EC 4.2.1.103
   N-Cyclohexylformamide + H+ <=> Cyclohexyl isocyanide + H2O  (cytosol)
   Genes: sqz:FQU76_29230 or lrz:BJI69_17595 or mlg:CWB41_14540 or rop:ROP_51900 or gur:Gura_3530 or tgr:Tgr7_1680 or cez:CBP52_06055 or phh:AFB00_20095 or fbt:D770_14670
2. epsilon-Caprolactone lactonohydrolase, EC 3.1.1.-, 3.1.1.17
   2-Oxepanone + H2O => 6-Hydroxyhexanoate + H+  (cytosol)
   Genes: lmoi:VV02_16325 or lmoi:VV02_08280 or brk:CWS35_14895 or kphy:AOZ06_24390 or ppuh:B479_13050

pyruvate fermentation to acetate and lactate I
1. Pyruvate Dehydrogenase, EC 1.2.1.-, 1.2.1.M10, 1.2.4.1
   NAD + CoA + Pyruvate <=> NADH + CO2 + Acetyl-CoA  (cytosol)
   Genes: noh:G5V57_30820 or ppt:PPS_0333 or ppuh:B479_03275 or pgm:PGRAT_22890 or ppuh:B479_26565 or ppt:PPS_3808 or thk:CCZ27_18725 or hgi:ABY42_14755 or dgi:Desgi_4178 or ppt:PPS_0334 or ppd:Ppro_1027 or ppt:PPS_3588

enterobacterial common antigen biosynthesis
1. Udp-N-Acetyl-D-Glucosamine:Undecaprenyl-Phosphate N-Acetyl-D-Glucosamine Phosphotransferase, EC 2.7.8.33
   UDP-N-acetylglucosamine + Undecaprenylphosphate <=> Undecaprenyl diphospho N-acetyl-glucosamine + UMP  (cytosol)
   Genes: gur:Gura_3046 or nmv:NITMOv2_3485

N-Glycan biosynthesis
1. GDPmannose:dolichyl-phosphate O-beta-D-mannosyltransferase, EC 2.4.1.83
   GDP-mannose + Dolichyl phosphate + H+ <=> Dolichyl phosphate D-mannose + GDP  (cytosol)
   Genes: now:GBF35_17605

D-Arginine and D-ornithine metabolism
1. D-Threo-2,4-Diaminopentanoate:Nadp+ Oxidoreductase(Deaminating), EC 1.4.1.12
   2,4-Diaminopentanoate + H2O + NADP <=> 2-Amino-4-oxopentanoate + NADPH + NH3 + H+  (cytosol)
   Genes: mdu:MDUV_00200
2. D-threo-2,4-diaminopentanoate:NAD+ oxidoreductase (deaminating), EC 1.4.1.12
   H2O + NAD + 2,4-Diaminopentanoate <=> NADH + NH3 + H+ + 2-Amino-4-oxopentanoate  (cytosol)
   Genes: mdu:MDUV_00200

Kdo transfer to lipid IVA III (Chlamydia)
1. Cmp-3-Deoxy-D-Manno-Oct-2-Ulosonate:(Kdo)2-Lipid Iva 3-Deoxy-D-Manno-Oct-2-Ulosonate Transferase [(2->8) Glycosidic Bond-Forming], EC 2.4.99.14
   CMP-KDO + kdo2-lipid iva <=> Kdo3-lipid IVA + CMP + H+  (cytosol)
   Genes: hhl:Halha_2401 or ppuh:B479_24085 or hor:Hore_18890

superpathway of cytosolic glycolysis (plants), pyruvate dehydrogenase and TCA cycle
1. 2-Oxoglutarate dehydrogenase complex, EC 1.2.1.M9, 1.2.4.2, 1.8.1.4
   NAD + CoA + 2-Oxoglutarate <=> NADH + CO2 + Succinyl-CoA  (cytosol)
   Genes: ppt:PPS_3589 or pgm:PGRAT_22890 or ppuh:B479_26565 or ppt:PPS_3808 or thk:CCZ27_18725 or hgi:ABY42_14755 or ppuh:B479_17865 or ppt:PPS_3588

citrate lyase activation
1. Atp:3'-Dephospho-Coa 5-Triphosphoribosyltransferase, EC 2.4.2.52, 2.7.8.25
   Dephospho-CoA + ATP <=> 2'-(5''-triphosphoribosyl)-3'-dephospho-CoA + Adenine  (cytosol)
   Genes: ppud:DW66_3237 or ppun:PP4_23630 or auh:AWM75_07060

Arachidonic acid metabolism
1. Glutathione: 15-HPETE oxidoreductase, EC 1.11.1.9
   15(S)-HPETE + 2 GSH => 15(S)-HETE + H2O + Oxidized glutathione  (cytosol)
   Genes: ppuh:B479_04375 or ppuh:B479_07305 or ppuh:B479_06465
2. Glutathione: 5-HPETE oxidoreductase, EC 1.11.1.9
   5(S)-HPETE + 2 GSH => 5-HETE + H2O + Oxidized glutathione  (cytosol)
   Genes: ppuh:B479_04375 or ppuh:B479_07305 or ppuh:B479_06465

D-Alanine metabolism
1. ALAR, EC 5.1.1.1
   L-Alanine <=> D-Alanine  (cytosol)
   Genes: ppuh:B479_15830 or rrs:RoseRS_2559 or ppuh:B479_26090
2. ALAALAr, EC 6.3.2.4
   ATP + 2 D-Alanine => ADP + Phosphate + H+ + Ala-Ala  (cytosol)
   Genes: ppuh:B479_21900 or emt:CPZ25_010890

Biosynthesis of ansamycins
1. 1-deoxy-1-imino-D-erythrose 4-phosphate synthase, EC 2.2.1.1
   Aminofructose 6-phosphate + ribose-5-phosphate <=> Iminoerythrose 4-phosphate + Sedoheptulose7-phosphate  (cytosol)
   Genes: ppuh:B479_17305 or ppuh:B479_17300 or ppuh:B479_24285 or apv:Apar_0129
2. R09854
   Isobutyryl-CoA + N-desmethyl-4,5-desepoxy-maytansinol <=> N-demethyl--4,5-desepoxy-ansamitocin P-3 + CoA  (cytosol)
   Genes: ami:Amir_3191

Carbon fixation in photosynthetic organisms
1. Transketolase, Putative, EC 2.2.1.1
   D-fructose-6-phosphate + Glyceraldehyde3-phosphate <=> D-Xylulose5-phosphate + D-Erythrose4-phosphate  (cytosol)
   Genes: ppuh:B479_17305 or ppuh:B479_17300 or ppuh:B479_24285 or apv:Apar_0129
2. Sedoheptulose 1,7-Bisphosphate D-Glyceraldehyde-3-Phosphate-Lyase, EC 4.1.2.-, 4.1.2.13
   Glycerone-phosphate + D-Erythrose4-phosphate <=> Sedoheptulose 1,7-bisphosphate  (cytosol)
   Genes: ppuh:B479_24260

dTDP-3-acetamido-alpha-D-fucose biosynthesis
1. acetyl-CoA:dTDP-3-amino-3,6-dideoxy-alpha-D-galactopyranose 3-N-acetyltransferase, EC 2.3.1.197
   dTDP-3-amino-3,6-dideoxy-alpha-D-galactopyranose + Acetyl-CoA => dTDP-3-N-acetyl-alpha-D-fucosamine + CoA + H+  (cytosol)
   Genes: ag:AAS55721

Aminoacyl-tRNA biosynthesis
1. Glu-Trna(Gln):L-Glutamine Amido-Ligase(Adp-Forming), EC 6.3.5.7
   Glu-tRNA(Gln) + H2O + ATP + L-Glutamine <=> Gln-tRNA(Gln) + ADP + Phosphate + L-Glutamate + H+  (cytosol)
   Genes: ppt:PPS_0960 or ppf:Pput_0972 or ppuh:B479_04970
2. Asp-tRNA(Asn):L-glutamine amido-ligase (ADP-forming), EC 6.3.5.6
   Asn-tRNA(Asn) + ADP + Phosphate + L-Glutamate + 2 H+ <=> Asp-tRNA(Asn) + H2O + ATP + L-Glutamine  (cytosol)
   Genes: ppt:PPS_0960 or ppf:Pput_0972 or ppuh:B479_04970

gallate degradation II
1. Gallate:oxygen 3,4-oxidoreductase (decyclizing), EC 1.13.11.3
   Gallate + O2 => 2-Pyrone-4,6-dicarboxylate + H2O + H+  (cytosol)
   Genes: ppuh:B479_22555 or ppx:T1E_0830

Novobiocin biosynthesis
1. rxn04588, EC 2.1.3.12
   Descarbamoylnovobiocin + Carbamoylphosphate <=> Novobiocin + Phosphate  (cytosol)
   Genes: ag:AAF67507

sulfide oxidation III (persulfide dioxygenase)
1. S-sulfanylglutathione:oxygen oxidoreductase, EC 1.13.11.18
   S-Sulfanylglutathione + H2O + O2 => GSH + H+ + Sulfite  (cytosol)
   Genes: thin:CRN91_01945

unsaturated, even numbered fatty acid beta-oxidation
1. Atech2, EC 4.2.1.119, 4.2.1.17, 4.2.1.55
   3-Hydroxybutanoyl-CoA <=> H2O + Crotonyl-CoA  (cytosol)
   Genes: nao:Y958_07130 or ppuh:B479_17090 or anx:ACH33_09500 or dex:HWD60_13890 or ppt:PPS_1829 or ppuh:B479_13100 or ppuh:B479_07185

acetyl-CoA fermentation to butanoate II
1. (S)-3-Hydroxybutanoyl-CoA:NADP+ oxidoreductase, EC 1.1.1.157, 1.1.1.36
   3-Hydroxybutanoyl-CoA + NADP <=> NADPH + H+ + Acetoacetyl-CoA  (cytosol)
   Genes: ppuh:B479_16035 or ppuh:B479_13110

Carbon fixation pathways in prokaryotes
1. Propanoyl-Coa:Nadp+ 2-Oxidoreductase, Nucleus, EC 1.3.1.-, 1.3.1.84
   NADP + Propionyl-CoA <=> NADPH + H+ + Acrylyl-CoA  (cytosol)
   Genes: vfl:AL536_20195 or pfs:PFLU_2204 or mbd:MEBOL_000911
2. Succinyl-Coa:Malate Coa-Transferase, EC 2.8.3.-, 2.8.3.22
   Succinyl-CoA + L-Malate <=> Malyl-CoA + Succinate  (cytosol)
   Genes: cau:Caur_0178

Atrazine degradation
1. 4-(Ethylamino)-2-Hydroxy-6-(Isopropylamino)-1,3,5-Triazine Ethylaminohydrolase, EC 3.5.4.43, 3.5.99.3
   Hydroxyatrazine + H2O + H+ <=> N-Isopropylammelide + Ethylamine  (cytosol)
   Genes: rhk:Kim5_PD00282
2. 4-(Ethylamino)-2-Hydroxy-6-(Isopropylamino)-1,3,5-Triazine Ethylaminohydrolase, EC 3.5.99.3
   2-Chloro-4-hydroxy-6-amino-1,3,5-triazine + H2O <=> Ammelide + H+ + Cl-  (cytosol)
   Genes: rhk:Kim5_PD00282

Biosynthesis of siderophore group nonribosomal peptides
1. Isochorismate Pyruvate-Lyase (Salicylate-Forming), EC 4.2.99.21
   Isochorismate => SALC + Pyruvate  (cytosol)
   Genes: ppu:PP_2170

Butirosin and neomycin biosynthesis
1. FMN reductase, EC 1.5.1.-, 1.5.1.29, 1.5.1.38
   NADPH + FMN + H+ <=> NADP + FMNH2  (cytosol)
   Genes: ana:alr4777 or hoh:Hoch_2460 or ppuh:B479_01615
2. FMNH2:NAD+ oxidoreductase, EC 1.5.1.-, 1.5.1.29, 1.5.1.39
   NAD + FMNH2 <=> NADH + FMN + H+  (cytosol)
   Genes: nov:TQ38_005245

itaconate biosynthesis II
1. trans-Aconitate delta2-delta3-isomerase, EC 5.3.3.7
   trans-Aconitate <=> cis-Aconitate  (cytosol)
   Genes: ppw:PputW619_3159

Ether lipid metabolism
1. R07385, EC 3.1.4.4
   Plasmenylethanolamine + H2O <=> 2-Acyl-1-(1-alkenyl)-sn-glycero-3-phosphate + H+ + Aminoethanol  (cytosol)
   Genes: pfg:AB870_00235 or dex:HWD60_04795

ribose phosphorylation
1. D-Ribose Pyranase, EC 5.-.-.-, 5.4.99.-, 5.4.99.62
   Ribose <=> beta-D-Ribofuranose  (cytosol)
   Genes: ppuh:B479_10005

S-methyl-5'-thioadenosine degradation III
1. S-Methyl-5'-Thioadenosine Amidohydrolase, EC 3.5.4.31
   H2O + H+ + 5-Methylthioadenosine <=> 5'-Deoxy-5'-methylthioinosine + NH3  (cytosol)
   Genes: noy:EXE57_13290

glycerol degradation V
1. Phosphoenolpyruvate:glycerone phosphotransferase, EC 2.7.1.121
   Glycerone + Phosphoenolpyruvate => Pyruvate + Glycerone-phosphate  (cytosol)
   Genes: cub:BJK06_17685

Polyketide sugar unit biosynthesis
1. Dtdp-3-Amino-3,4,6-Trideoxy-D-Glucose:2-Oxoglutarate Aminotransferase, EC 2.6.1.-
   dTDP-3-oxo-4,6-dideoxy-D-glucose + L-Glutamate <=> dTDP-3-amino-3,4,6-trideoxy-D-glucose + 2-Oxoglutarate  (cytosol)
   Genes: ahg:AHOG_15460

benzoyl-CoA degradation I (aerobic)
1. Benzoyl-Coa,Nadph:Oxygen Oxidoreductase (2,3-Hydroxylating), EC 1.14.12.21, 1.14.13.208
   Benzoyl-CoA + NADPH + O2 + H+ => 2,3-Dihydro-2,3-dihydroxybenzoyl-CoA + H2O + NADP  (cytosol)
   Genes: bbt:BBta_6638

superpathway of (Kdo)2-lipid A biosynthesis
1. D-Arabinose-5-Phosphate Aldose-Ketose-Isomerase, EC 5.3.1.13
   D-Ribulose5-phosphate <=> D-Arabinose5-phosphate  (cytosol)
   Genes: ppuh:B479_05090

Ethylbenzene degradation
1. R05506, EC 2.3.1.-, 2.3.1.16
   Benzoyl acetyl-CoA + CoA <=> Acetyl-CoA + Benzoyl-CoA  (cytosol)
   Genes: ppuh:B479_13120 or ppt:PPS_1700

Biosynthesis of type II polyketide backbone
1. R09265, EC 4.2.1.-
   7,9,12-Octaketide intermediate 2 <=> 7,9,12-Octaketide intermediate 3 + 2 H2O  (cytosol)
   Genes: ssyi:EKG83_32185

L-lysine biosynthesis I
1. Dihydrodipicolinic Acid Synthase, EC 4.2.1.52
   Pyruvate + L-Aspartate4-semialdehyde => 2 H2O + H+ + Dihydrodipicolinate  (cytosol)

iron reduction and absorption
1. RXN-9458.ce
   2 Fe2+ [extracellular] <=> 2 Fe2+ [cytosol]

type IV lipoteichoic acid biosynthesis (S. pneumoniae)
1. choline transport via diffusion (extracellular to periplasm)
   Choline [extracellular] <=> Choline [cytosol]

nitrite-dependent anaerobic methane oxidation
1. R09996
   2 NO <=> O2 + N2  (cytosol)